Organism: Ferribacterium limneticum 77, genome GCF_020510565.1 (Betaproteobacteria); 16 of 20 orthologous groups of one pathway present.

- PurF, Glutamine phosphoribosylpyrophosphate amidotransferase (COG0034; EC 2.4.2.14): KI610_RS04680 (WP_226497511.1, 512 aa)
- PurD, Phosphoribosylamine-glycine ligase (COG0151; EC 6.3.4.13): KI610_RS17505 (WP_226496226.1, 425 aa)
- PurN, Folate-dependent phosphoribosylglycinamide formyltransferase (COG0299; EC 2.1.2.2): KI610_RS07225 (WP_226497982.1, 215 aa)
- PurT, Formate-dependent phosphoribosylglycinamide formyltransferase (COG0027; EC 2.1.2.-): KI610_RS02610 (WP_226497140.1, 399 aa), KI610_RS16000 (WP_226495947.1, 395 aa)
- PurU, Formyltetrahydrofolate hydrolase (COG0788; EC 3.5.1.10): KI610_RS00370 (WP_226496755.1, 287 aa)
- PurL1, Phosphoribosylformylglycinamidine (FGAM) synthase, synthetase domain (COG0046; EC 6.3.5.3): KI610_RS11840 (WP_226495167.1, 1309 aa)
- PurL2, Phosphoribosylformylglycinamidine (FGAM) synthase, glutamine amidotransferase domain (COG0047; EC 6.3.5.3): KI610_RS11840 (WP_226495167.1, 1309 aa)
- PurM, Phosphoribosylaminoimidazole (AIR) synthetase (COG0150; EC 6.3.3.1): KI610_RS07125 (WP_226497963.1, 347 aa)
- PurE, Phosphoribosylcarboxyaminoimidazole (NCAIR) mutase (COG0041; EC 5.4.99.18): KI610_RS02190 (WP_226497063.1, 165 aa)
- PurC, Phosphoribosylaminoimidazole-succinocarboxamide (SAICAR) synthase (COG0152; EC 6.3.2.6): KI610_RS17360 (WP_226496197.1, 310 aa)
- PurB, Adenylosuccinate lyase (COG0015; EC 4.3.2.2): KI610_RS06590 (WP_226497863.1, 455 aa)
- PurH, Phosphoribosylaminoimidazolecarboxamide formyltransferase (AICAR transformylase) (COG0138; EC 2.1.2.3): KI610_RS17500 (WP_226496225.1, 530 aa)
- PurA, Adenylosuccinate synthase (COG0104; EC 6.3.4.4): KI610_RS08265 (WP_226498165.1, 436 aa)
- GuaB, IMP dehydrogenase/GMP reductase (COG0516; EC 1.1.1.205): KI610_RS11135 (WP_226495043.1, 487 aa)
- GuaA1, GMP synthase, glutamine amidotransferase domain (COG0518; EC 6.3.5.2): KI610_RS07945 (WP_226498107.1, 237 aa), KI610_RS11140 (WP_226495044.1, 544 aa)
- GuaA2, GMP synthase, PP-ATPase domain/subunit (COG0519; EC 6.3.5.2): KI610_RS11140 (WP_226495044.1, 544 aa)
Not found in this genome: PurS (COG1828), PurK (COG0026), PurP (COG1759), PurO (COG3363)

Pathway or system: Purine biosynthesis.
